Organism: Paracoccus gahaiensis. Proteins placed by automatic annotation (unreviewed entries).

Sub-pathway: L-tryptophan from chorismate
Step 1 of 5: anthranilate synthase (EC 4.1.3.27). Genes: trpE (FA743_01230, A0A4U0RFH7)
  chorismate + L-glutamine = anthranilate + pyruvate + L-glutamate + H(+) [RHEA:21732]
Step 2 of 5: anthranilate phosphoribosyltransferase (EC 2.4.2.18). Genes: trpD (FA743_01205, A0A4U0REP4)
  N-(5-phospho-beta-D-ribosyl)anthranilate + diphosphate = 5-phospho-alpha-D-ribose 1-diphosphate + anthranilate [RHEA:11768]
Step 3 of 5: phosphoribosylanthranilate isomerase (EC 5.3.1.24). Genes: trpF (FA743_01905, A0A4U0RF03)
  N-(5-phospho-beta-D-ribosyl)anthranilate = 1-(2-carboxyphenylamino)-1-deoxy-D-ribulose 5-phosphate [RHEA:21540]
Step 4 of 5: indole-3-glycerol-phosphate synthase (EC 4.1.1.48). Genes: trpC (FA743_01195, A0A4U0REP7)
  1-(2-carboxyphenylamino)-1-deoxy-D-ribulose 5-phosphate + H(+) = (1S,2R)-1-C-(indol-3-yl)glycerol 3-phosphate + CO2 + H2O [RHEA:23476]
Step 5 of 5: tryptophan synthase (EC 4.2.1.20). Genes: trpB (FA743_02565, A0A4U0RFA4), trpA (FA743_01710, A0A4U0RFA6)
  (1S,2R)-1-C-(indol-3-yl)glycerol 3-phosphate + L-serine = D-glyceraldehyde 3-phosphate + L-tryptophan + H2O [RHEA:10532]

Pathway: L-tryptophan biosynthesis (amino-acid biosynthesis) in Paracoccus gahaiensis.
